A KEGG organism pathway
Organism: Mesorhizobium australicum (Prokaryotes > Bacteria > Alphaproteobacteria > Mesorhizobium)
The steps and any description are KEGG's general ones. This genome's genes are matched to them by orthology.
Only part of this genome's gene assignments is listed here.

Reactions:
  Malonyl-CoA + Acyl-carrier protein => Malonyl-[acyl-carrier protein]. Malonyl-CoA + Acyl-carrier protein <=> CoA + Malonyl-[acyl-carrier protein] (R01626, EC 2.3.1.39). Catalysed by [acyl-carrier-protein] S-malonyltransferase: Mesau_04807.
  Apo-[acyl-carrier protein] => Acyl-carrier protein. CoA + Apo-[acyl-carrier protein] <=> Adenosine 3',5'-bisphosphate + Acyl-carrier protein (R01625, EC 2.7.8.7). Catalysed by holo-[acyl-carrier protein] synthase: Mesau_04880.

The pathway described above: Mycolic acid biosynthesis - Mesorhizobium australicum
KEGG pathway mam00074
Class: Metabolism > Lipid metabolism

Mycolic acids are alpha-alkyl, beta-hydroxy long-chain fatty acids, which are essential components of the cell walls of mycobacteria and related bacteria such as Nocardia and Rhodococcus. The structures of mycolic acids are composed of a meromycolic chain and an alpha-branch. Functional groups and carbon chain lengths vary depending on the genus, species and strain levels of bacteria. Corynebacteria also synthesize mycolic acids, called corynomycolic acids, which are shorter and less modified than mycobacterial mycolic acids. In mycobacteria, the biosynthetic pathway starts with de novo synthesis and elongation of fatty acids by FAS I and FAS II, respectively. FAS II products undergo further elongation, desaturation and modification to produce meromycolic acids, while carboxylation of very-long-chain acyl-CoA further elongated by FAS I yields carboxyacyl-CoA (alpha-branch). Mycolic beta-ketoester formed by condensation of the activated meromycolic chain and the carboxylated acyl chain, upon reduction, leads to the mature mycolate, TMM (trehalose monomycolate). Mycolyltransferase (Ag85) then catalyzes the transfer of a mycolate from TMM to the cell wall arabinogalactan and to other TMMs to form mAGP and TDM (trehalose dimycolate), respectively.
